# Predicted complex KIF21B-PTP4A1-PTP4A2-UNC50
Organism: Homo sapiens
Complex Portal accession: CPX-14465

Components:
KIF21B (Kinesin-like protein KIF21B, UniProt O75037)
PTP4A2 (Protein tyrosine phosphatase type IVA 2, UniProt Q12974)
UNC50 (Protein unc-50 homolog, UniProt Q53HI1)
PTP4A1 (Protein tyrosine phosphatase type IVA 1, UniProt Q93096)

hu.MAP: huMAP3_13772.1
Evidence: machine learning method evidence used in automatic assertion (ECO:0008004)